Multi-process regulation > phosphatidylinositol and inositol phosphate system > biosynthesis > phosphatidylinositol kinase activities
Triticum turgidum, MapMan bin assignment (PLAZA 5.0)

Identifier: 27.5.1.4
Parent bin: Multi-process regulation > phosphatidylinositol and inositol phosphate system > biosynthesis
Child terms with annotated genes: Multi-process regulation > phosphatidylinositol and inositol phosphate system > biosynthesis > phosphatidylinositol kinase activities > phosphatidylinositol 3-kinase (VPS34) (2); Multi-process regulation > phosphatidylinositol and inositol phosphate system > biosynthesis > phosphatidylinositol kinase activities > phosphatidylinositol 4-kinase activities (13); Multi-process regulation > phosphatidylinositol and inositol phosphate system > biosynthesis > phosphatidylinositol kinase activities > phosphatidylinositol 4-phosphate 5-kinase (PIP5K) (26); Multi-process regulation > phosphatidylinositol and inositol phosphate system > biosynthesis > phosphatidylinositol kinase activities > phosphatidylinositol 3-phosphate 5-kinase (FAB1) (13); Multi-process regulation > phosphatidylinositol and inositol phosphate system > biosynthesis > phosphatidylinositol kinase activities > phosphatidylinositol 3,5-bisphosphate biosynthesis scaffold protein (VAC14) (2)

Multi-process regulation > phosphatidylinositol and inositol phosphate system > biosynthesis > phosphatidylinositol kinase activities > phosphatidylinositol 3-kinase (VPS34) (2):
TRITD5Av1G024690, TRITD5Bv1G025700

Multi-process regulation > phosphatidylinositol and inositol phosphate system > biosynthesis > phosphatidylinositol kinase activities > phosphatidylinositol 4-kinase activities (13):
TRITD2Av1G282200, TRITD2Bv1G248840, TRITD3Av1G091250, TRITD3Bv1G093170, TRITD4Av1G147480, TRITD4Av1G193160, TRITD4Bv1G013090, TRITD4Bv1G039720, TRITD5Av1G154340, TRITD5Bv1G142860, TRITD7Av1G074480, TRITD7Av1G176810, TRITD7Bv1G138420

Multi-process regulation > phosphatidylinositol and inositol phosphate system > biosynthesis > phosphatidylinositol kinase activities > phosphatidylinositol 4-phosphate 5-kinase (PIP5K) (26):
TRITD2Av1G037000, TRITD2Av1G264310, TRITD2Bv1G047370, TRITD2Bv1G226940, TRITD3Bv1G240410, TRITD4Av1G038780, TRITD4Av1G082490, TRITD4Av1G121980, TRITD4Av1G145890, TRITD4Av1G194490, TRITD4Av1G195030, TRITD4Bv1G011090, TRITD4Bv1G011770, TRITD4Bv1G057900, TRITD4Bv1G090350, TRITD4Bv1G095500, TRITD4Bv1G131870, TRITD5Av1G000460, TRITD5Av1G101330, TRITD5Bv1G000420, TRITD5Bv1G083240, TRITD6Av1G223270, TRITD6Bv1G223620, TRITD7Av1G279850, TRITD7Bv1G232100,
TRITD7Bv1G233400

Multi-process regulation > phosphatidylinositol and inositol phosphate system > biosynthesis > phosphatidylinositol kinase activities > phosphatidylinositol 3-phosphate 5-kinase (FAB1) (13):
TRITD2Av1G066460, TRITD2Bv1G076930, TRITD3Av1G229250, TRITD3Bv1G215320, TRITD4Av1G113900, TRITD4Bv1G089770, TRITD5Bv1G124660, TRITD7Av1G070520, TRITD7Av1G145520, TRITD7Av1G172560, TRITD7Bv1G046650, TRITD7Bv1G092420, TRITD7Bv1G129820

Multi-process regulation > phosphatidylinositol and inositol phosphate system > biosynthesis > phosphatidylinositol kinase activities > phosphatidylinositol 3,5-bisphosphate biosynthesis scaffold protein (VAC14) (2):
TRITD4Bv1G145440, TRITD4Av1G024740
